Organism: Aquilegia oxysepala
Source: MapMan bin assignment (PLAZA 5.0)

Genes assigned to this bin (1):
- Aqoxy1G01318

MapMan bin: RNA biosynthesis > RNA polymerase II-dependent transcription > transcription initiation > TFIIh basal transcription factor complex > CAK kinase module > cyclin-dependent kinase component
Identifier: 15.3.3.5.2.2
Parent bin: RNA biosynthesis > RNA polymerase II-dependent transcription > transcription initiation > TFIIh basal transcription factor complex > CAK kinase module
